Pathway: Two-component system - Psychrobacter alimentarius
KEGG pathway pali02020
Organism: Psychrobacter alimentarius (Prokaryotes > Bacteria > other Gammaproteobacteria > Psychrobacter)
Projected from a reference pathway through KEGG orthologs, so not all of it need apply to this organism.
Class: Environmental Information Processing > Signal transduction

Two-component signal transduction systems enable bacteria to sense, respond, and adapt to changes in their environment or in their intracellular state. Each two-component system consists of a sensor protein-histidine kinase (HK) and a response regulator (RR). In the prototypical two-component pathway, the sensor HK phosphorylates its own conserved His residue in response to a signal(s) in the environment. Subsequently, the phosphoryl group of HK is transferred onto a specific Asp residue on the RR. The activated RR can then effect changes in cellular physiology, often by regulating gene expression. Two-component pathways thus often enable cells to sense and respond to stimuli by inducing changes in transcription.

## Interactions and regulation (reference wiring, genes placed by orthology)
  Orthophosphate is linked to A3K91_2464 [phoR] (relation type not given).
  A3K91_2464 [phoR] activates A3K91_2465 [phoB] by phosphorylation.
  Potassium cation is linked to A3K91_2571 [envZ] (relation type not given).
  A3K91_2571 [envZ] activates A3K91_0163 [ompR] by phosphorylation.
  A3K91_2573 [rstB] activates A3K91_2574 [rstA] by phosphorylation.
  A3K91_0883 [creC] activates A3K91_0884 [creB] by phosphorylation.
  A3K91_0874 [csrA] induces expression of A3K91_0439 [barA].
  A3K91_0439 [barA] activates A3K91_1913 [uvrY] by phosphorylation.
  Copper is linked to A3K91_1825 [cusS] (relation type not given).
  A3K91_1825 [cusS] activates A3K91_1824 [cusR] by phosphorylation.
  L-Noradrenaline/L-Adrenaline activates A3K91_1602 [qseC].
  A3K91_1602 [qseC] activates A3K91_1603 [qseB] by phosphorylation.
  Potassium cation activates A3K91_0763 [kdpD].
  A3K91_0763 [kdpD] activates A3K91_0762 [kdpE] by phosphorylation.
  A3K91_0762 [kdpE] induces expression of A3K91_0766 [kdpA], A3K91_0765 [kdpB] and A3K91_0764 [kdpC].
  Nitrogen is linked to A3K91_0794 [glnL] (relation type not given).
  A3K91_0794 [glnL] activates A3K91_0793 [glnG] by phosphorylation.
  A3K91_0793 [glnG] induces expression of A3K91_1438 [glnA].
  A3K91_1914 [pilS] activates the complex of A3K91_1915 [pilR] + A3K91_0258 [rpoN] by phosphorylation.
  The complex of A3K91_1915 [pilR] + A3K91_0258 [rpoN] induces expression of A3K91_0307 [pilA]/A3K91_0309 [pilA].
  L-Noradrenaline/L-Adrenaline is linked to A3K91_1602 [qseC] (relation type not given).
  The complex of A3K91_2339 [pilJ] + A3K91_2337 [chpA] + A3K91_2340 [pilI] activates A3K91_2342 [pilG] and A3K91_2341 [pilH] by phosphorylation.
  A3K91_2337 [chpA] activates A3K91_2336 [chpB] by phosphorylation.
  A3K91_2336 [chpB] inhibits A3K91_2339 [pilJ] by demethylation.
  A3K91_2338 [pilK] activates A3K91_2339 [pilJ] by methylation.
  A3K91_0116 [algZ] activates A3K91_0117 [algR] by phosphorylation.
  A3K91_0748 [two-component system, sensor histidine kinase]/A3K91_2173 [two-component system, sensor histidine kinase] activates A3K91_1183 [hptB] by phosphorylation.

## Genes
  A3K91_2464: Phosphate regulon sensor protein PhoR [K07636; EC 2.7.13.3]
  A3K91_2465: Phosphate regulon transcriptional regulatory protein PhoB [K07657]
  A3K91_0109: Phosphate-binding protein PstS [K02040]
  A3K91_2571: sensory histidine kinase [K07638; EC 2.7.13.3]
  A3K91_0163: Two-component system response regulator OmpR [K07659]
  A3K91_1196: histidine kinase [K07640; EC 2.7.13.3]
  A3K91_2573: Sensor histidine kinase [K07639; EC 2.7.13.3]
  A3K91_2574: Transcriptional regulatory protein RstA [K07661]
  A3K91_0188: Serine protease MucD/AlgY associated with sigma factor RpoE [K04771; EC 3.4.21.107]
  A3K91_0883: Two-component response regulator CreC [K07641; EC 2.7.13.3]
  A3K91_0884: Two-component response regulator CreB [K07663]
  A3K91_1825: Heavy metal sensor histidine kinase [K07644; EC 2.7.13.3]
  A3K91_1824: DNA-binding heavy metal response regulator [K07665]
  A3K91_1602: Sensory histidine kinase QseC [K07645; EC 2.7.13.3]
  A3K91_1603: Two-component system response regulator QseB [K07666]
  A3K91_0763: two-component sensor histidine kinase [K07646; EC 2.7.13.3]
  A3K91_0762: transcriptional regulator [K07667]
  A3K91_0766: ATPase [K01546]
  A3K91_0765: potassium-transporting ATPase subunit B [K01547; EC 7.2.2.6]
  A3K91_0764: potassium-transporting ATPase subunit C [K01548]
  A3K91_2653: Tricarboxylate transport membrane protein TctA [K07793]
  A3K91_0946: Membrane protein [K07793]
  A3K91_2652: Tricarboxylate transport protein TctB [K07794]
  A3K91_2651: Tricarboxylate transport protein TctC [K07795]
  A3K91_0001: Chromosomal replication initiator protein DnaA [K02313]
  A3K91_1965: D-alanyl-D-alanine dipeptidase [K08641; EC 3.4.13.22]
  A3K91_1241: TonB-dependent receptor [K19611]
  A3K91_1561: NAD-dependent malic enzyme [K00027; EC 1.1.1.38]
  A3K91_0116: Autolysin sensor kinase [K08082; EC 2.7.13.3]
  A3K91_0117: Autolysis response regulater LytR [K08083]
  A3K91_0439: BarA sensory histidine kinase [K07678; EC 2.7.13.3]
  A3K91_1913: chemotaxis protein CheY [K07689]
  A3K91_0874: Carbon storage regulator [K03563]
  A3K91_1255: class C beta-lactamase [K01467; EC 3.5.2.6]
  A3K91_0502: [protein-PII] uridylyltransferase [K00990; EC 2.7.7.59]
  A3K91_0794: Nitrogen regulation protein NR(II) [K07708; EC 2.7.13.3]
  A3K91_0793: Nitrogen regulation protein NR(I) [K07712]
  A3K91_1438: Glutamine synthetase [K01915; EC 6.3.1.2]
  A3K91_0950: Short chain fatty acids transporter [K02106]
  A3K91_1027: 3-ketoacyl-CoA thiolase [K00626; EC 2.3.1.9]
  A3K91_1698: 3-ketoacyl-CoA thiolase [K00626; EC 2.3.1.9]
  A3K91_0324: Acetyl-CoA C-acyltransferase [K00626; EC 2.3.1.9]
  A3K91_1914: Sensor protein [K02668; EC 2.7.13.3]
  A3K91_1915: Type IV fimbriae expression regulatory protein PilR [K02667]
  A3K91_0258: RNA polymerase sigma-54 factor [K03092]
  A3K91_0307: Fimbrial protein [K02650]
  A3K91_0309: hypothetical protein [K02650]
  A3K91_0443: Signal transduction histidine kinase CheA [K03407; EC 2.7.13.3]
  A3K91_2338: Chemotaxis protein methyltransferase CheR [K02661]
  A3K91_2339: Type IV pilus biogenesis protein PilJ [K02660]
  A3K91_2340: Type IV pili signal transduction protein PilI [K02659]
  A3K91_2337: Signal transduction histidine kinase CheA [K06596]
  A3K91_2342: Twitching motility protein PilG [K02657]
  A3K91_2341: Twitching motility protein PilH [K02658]
  A3K91_2336: Chemotaxis response regulator protein-glutamate methylesterase CheB [K06597]
  A3K91_0386: Glutamate Aspartate transport ATP-binding protein GltL [K10004; EC 7.4.2.1]
  A3K91_0385: Glutamate Aspartate transport system permease protein GltK [K10002]
  A3K91_0384: Glutamate aspartate transport system permease protein GltJ [K10003]
  A3K91_0383: Glutamate Aspartate periplasmic binding protein GltI [K10001]
  A3K91_1853: Glutaminase [K01425; EC 3.5.1.2]
  A3K91_0924: Ubiquinol-cytochrome c reductase iron-sulfur subunit [K00411; EC 7.1.1.8]
  A3K91_0923: Cytochrome b [K00412]
  A3K91_0922: Cytochrome C [K00413]
  A3K91_2168: cytochrome C [K08738]
  A3K91_1838: Cytochrome c oxidase subunit CcoN [K00404; EC 7.1.1.9]
  A3K91_1839: Cytochrome c oxidase subunit CcoO [K00405]
  A3K91_1840: Cytochrome c oxidase subunit CcoQ [K00407]
  A3K91_1841: Cytochrome c oxidase subunit CcoP [K00406]
  A3K91_0819: cytochrome D ubiquinol oxidase subunit I [K00425; EC 7.1.1.7]
  A3K91_0818: Putative cytochrome bd2, subunit II [K00426; EC 7.1.1.7]
  A3K91_0714: Sugar ABC transporter substrate-binding protein [K01991]
  A3K91_1477: Low molecular weight protein tyrosine phosphatase [K25307; EC 3.1.3.48]
  A3K91_0715: Low molecular weight protein-tyrosine-phosphatase Wzb [K25307; EC 3.1.3.48]
  A3K91_0716: Protein-tyrosine kinase [K16692; EC 2.7.10.3]
  A3K91_0748: Sensor protein RcsC [K20974; EC 2.7.13.3]
  A3K91_2173: histidine kinase [K20974; EC 2.7.13.3]
  A3K91_1183: histidine kinase [K20976]
